sucrose biosynthesis I (from photosynthesis)

Organism: Cucumis sativus
Source: CucumberCyc enzyme list, placed on PMN pathways by enzyme name (computationally predicted pathway/genome database)

Identifier: SUCSYN-PWY
Synonyms: sucrose biosynthesis I (from Calvin cycle intermediates); sucrose biosynthesis I
Pathway class: Sucrose Biosynthesis
Sub-pathways: UDP-α-D-glucose biosynthesis I
Linked pathways: glycerone phosphate -> Calvin-Benson-Bassham cycle; 3-phospho-D-glycerate -> Calvin-Benson-Bassham cycle
Expected taxonomic range: Cyanobacteriota; Viridiplantae
Evidence in the reference record: experimental
References: PMID 21253566, 15012202

Summary (from the reference record of this pathway):
Triose phosphate, the product of photosynthetic carbon fixation, is transported from the chloroplast into the cytoplasm. In the cytoplasm, it is transformed to hexose phosphate by enzymes of the gluconeogenesis pathway. These hexoses are used in sucrose biosynthesis in the cytoplasm. Sucrose is thus the principal product of carbon fixation during photosynthesis. It is the form in which most fixed organic carbon is translocated from photosynthetic tissue to non-photosynthetic organs. Sucrose provides substrates for storage glycosides such as starch and fructans. Storage glycosides including sucrose are mobilized and utilized during seed germination and plant growth. The last step of sucrose biosynthesis involves the enzymatic reaction of either sucrose-6-phosphate phosphorylase, or sucrose synthase. The latter one was speculated not to be the case in vivo. Under most physiological conditions, sucrose synthase is usually assigned a role in sucrose cleavage rather than its synthesis.

Reactions in order:
1. 3-phospho-D-glycerate + ATP <=> 3-phospho-D-glyceroyl phosphate + ADP (EC 2.7.2.3; PHOSGLYPHOS-RXN)
   enzyme: phosphoglycerate kinase, encoded by Cucsa.118520, Cucsa.306780, Cucsa.239840
2. H+ + 3-phospho-D-glyceroyl phosphate + NADH <=> D-glyceraldehyde 3-phosphate + phosphate + NAD+ (EC 1.2.1.12; GAPOXNPHOSPHN-RXN)
   enzyme: glyceraldehyde-3-phosphate dehydrogenase, encoded by Cucsa.118530, Cucsa.136070, Cucsa.239880, Cucsa.391850, Cucsa.391860, Cucsa.272290, Cucsa.031960
3. glycerone phosphate + D-glyceraldehyde 3-phosphate <=> β-D-fructofuranose 1,6-bisphosphate (EC 4.1.2.13; F16ALDOLASE-RXN)
   enzyme: fructose-bisphosphate aldolase, encoded by Cucsa.334200, Cucsa.083140, Cucsa.378490, Cucsa.280620, Cucsa.109120
4. β-D-fructofuranose 1,6-bisphosphate + H2O => β-D-fructofuranose 6-phosphate + phosphate (EC 3.1.3.11; F16BDEPHOS-RXN; location: periplasm (sensu Gram-negative Bacteria), cytosol)
   enzyme: fructose-1,6-bisphosphatase, encoded by Cucsa.218230, Cucsa.066930, Cucsa.364880
5. β-D-fructofuranose 6-phosphate <=> α-D-glucose 6-phosphate (EC 5.3.1.9; PGLUCISOM-RXN)
   enzyme: glucose-6-phosphate isomerase, encoded by Cucsa.232220, Cucsa.160760
[UDP-α-D-glucose biosynthesis I]
6. D-glucopyranose 6-phosphate <=> α-D-glucopyranose 1-phosphate (EC 5.4.2.2; PHOSPHOGLUCMUT-RXN)
   enzyme: phosphoglucomutase, encoded by Cucsa.115520, Cucsa.137670, Cucsa.009150, Cucsa.280250
7. α-D-glucopyranose 1-phosphate + UTP + H+ <=> UDP-α-D-glucose + diphosphate (EC 2.7.7.64, 2.7.7.9; GLUC1PURIDYLTRANS-RXN)
   no enzyme is linked to this step in the database
8. UDP-α-D-glucose + β-D-fructofuranose 6-phosphate => sucrose 6F-phosphate + UDP + H+ (EC 2.4.1.14; SUCROSE-PHOSPHATE-SYNTHASE-RXN)
   enzyme: sucrose phosphate synthase, encoded by Cucsa.249370, Cucsa.088480, Cucsa.266070
   follows step 4
9. sucrose 6F-phosphate + H2O => sucrose + phosphate (EC 3.1.3.24; SUCROSE-PHOSPHATASE-RXN)
   enzyme: sucrose phosphate phosphatase, encoded by Cucsa.242180, Cucsa.282890

Genes (29): Cucsa.118520, Cucsa.306780, Cucsa.239840, Cucsa.118530, Cucsa.136070, Cucsa.239880, Cucsa.391850, Cucsa.391860, Cucsa.272290, Cucsa.031960, Cucsa.334200, Cucsa.083140, Cucsa.378490, Cucsa.280620, Cucsa.109120, Cucsa.218230, Cucsa.066930, Cucsa.364880, Cucsa.232220, Cucsa.160760, Cucsa.115520, Cucsa.137670, Cucsa.009150, Cucsa.280250, Cucsa.249370, Cucsa.088480, Cucsa.266070, Cucsa.242180, Cucsa.282890
